# Galactose metabolism - Acinetobacter indicus
KEGG pathway aid00052
Organism: Acinetobacter indicus (Prokaryotes > Bacteria > other Gammaproteobacteria > Acinetobacter)
Projected from a reference pathway through KEGG orthologs, so not all of it need apply to this organism.
Class: Metabolism > Carbohydrate metabolism

Reactions
  UDP-alpha-D-galactose <=> UDP-glucose. UDP-glucose <=> UDP-alpha-D-galactose (R00291, EC 5.1.3.2). Catalysed by UDP-glucose 4-epimerase: CTZ23_06770.
  D-Glucose 1-phosphate <=> UDP-glucose. UTP + D-Glucose 1-phosphate <=> Diphosphate + UDP-glucose (R00289, EC 2.7.7.9). Catalysed by UTP--glucose-1-phosphate uridylyltransferase: galU (CTZ23_14860).
  D-Glucose 1-phosphate <=> alpha-D-Glucose 6-phosphate (R00959, EC 5.4.2.2). Catalysed by phosphomannomutase / phosphoglucomutase: CTZ23_11985.
